# Peptidoglycan biosynthesis - Christiangramia fulva
KEGG pathway grs00550
Organism: Christiangramia fulva (Prokaryotes > Bacteria > Bacteroidota > Christiangramia)
The steps and any description are KEGG's general ones. This genome's genes are matched to them by orthology.
Class: Metabolism > Glycan biosynthesis and metabolism

Reactions:
- UDP-N-acetyl-alpha-D-glucosamine => UDP-N-acetyl-3-(1-carboxyvinyl)-D-glucosamine. Phosphoenolpyruvate + UDP-N-acetyl-alpha-D-glucosamine <=> UDP-N-acetyl-3-(1-carboxyvinyl)-D-glucosamine + Orthophosphate (R00660, EC 2.5.1.7). Catalysed by UDP-N-acetylglucosamine 1-carboxyvinyltransferase: murA (C7S20_14955).
- UDP-N-acetyl-3-(1-carboxyvinyl)-D-glucosamine => UDP-N-acetylmuramate. UDP-N-acetylmuramate + NAD+ <=> UDP-N-acetyl-3-(1-carboxyvinyl)-D-glucosamine + NADH + H+ (R03191, EC 1.3.1.98). Catalysed by UDP-N-acetylmuramate dehydrogenase: C7S20_01485.
- UDP-N-acetylmuramate => UDP-N-acetylmuramoyl-L-alanine. ATP + UDP-N-acetylmuramate + L-Alanine <=> ADP + Orthophosphate + UDP-N-acetylmuramoyl-L-alanine (R03193, EC 6.3.2.8). Catalysed by UDP-N-acetylmuramate--alanine ligase: C7S20_01775.
- UDP-N-acetylmuramoyl-L-alanine => UDP-N-acetylmuramoyl-L-alanyl-D-glutamate. ATP + UDP-N-acetylmuramoyl-L-alanine + D-Glutamate <=> ADP + Orthophosphate + UDP-N-acetylmuramoyl-L-alanyl-D-glutamate (R02783, EC 6.3.2.9). Catalysed by UDP-N-acetylmuramoylalanine--D-glutamate ligase: C7S20_01790.
- UDP-N-acetylmuramoyl-L-alanyl-gamma-D-glutamyl-L-lysine + D-Alanyl-D-alanine => UDPMurNAc(oyl-L-Ala-D-gamma-Glu-L-Lys-D-Ala-D-Ala). ATP + UDP-N-acetylmuramoyl-L-alanyl-gamma-D-glutamyl-L-lysine + D-Alanyl-D-alanine <=> ADP + Orthophosphate + UDPMurNAc(oyl-L-Ala-D-gamma-Glu-L-Lys-D-Ala-D-Ala) (R04573, EC 6.3.2.10). Catalysed by UDP-N-acetylmuramoyl-tripeptide--D-alanyl-D-alanine ligase: C7S20_02355.
- UDPMurNAc(oyl-L-Ala-D-gamma-Glu-L-Lys-D-Ala-D-Ala) + di-trans,poly-cis-Undecaprenyl phosphate => MurAc(oyl-L-Ala-D-gamma-Glu-L-Lys-D-Ala-D-Ala)-diphospho-undecaprenol. UDPMurNAc(oyl-L-Ala-D-gamma-Glu-L-Lys-D-Ala-D-Ala) + di-trans,poly-cis-Undecaprenyl phosphate <=> UMP + MurAc(oyl-L-Ala-D-gamma-Glu-L-Lys-D-Ala-D-Ala)-diphospho-undecaprenol (R05629, EC 2.7.8.13). Catalysed by phospho-N-acetylmuramoyl-pentapeptide-transferase: C7S20_01795.
- MurAc(oyl-L-Ala-D-gamma-Glu-L-Lys-D-Ala-D-Ala)-diphospho-undecaprenol => Undecaprenyl-diphospho-N-acetylmuramoyl-(N-acetylglucosamine)-L-alanyl-gamma-D-glutamyl-L-lysyl-D-alanyl-D-alanine. MurAc(oyl-L-Ala-D-gamma-Glu-L-Lys-D-Ala-D-Ala)-diphospho-undecaprenol + UDP-N-acetyl-alpha-D-glucosamine <=> Undecaprenyl-diphospho-N-acetylmuramoyl-(N-acetylglucosamine)-L-alanyl-gamma-D-glutamyl-L-lysyl-D-alanyl-D-alanine + UDP (R05662, EC 2.4.1.227). Catalysed by UDP-N-acetylglucosamine--N-acetylmuramyl-(pentapeptide) pyrophosphoryl-undecaprenol N-acetylglucosamine transferase: murG (C7S20_01780).
- UDP-N-acetylmuramoyl-L-alanyl-D-glutamate => UDP-N-acetylmuramoyl-L-alanyl-gamma-D-glutamyl-meso-2,6-diaminopimelate. ATP + UDP-N-acetylmuramoyl-L-alanyl-D-glutamate + meso-2,6-Diaminoheptanedioate <=> ADP + Orthophosphate + UDP-N-acetylmuramoyl-L-alanyl-gamma-D-glutamyl-meso-2,6-diaminopimelate (R02788, EC 6.3.2.13). Catalysed by UDP-N-acetylmuramoyl-L-alanyl-D-glutamate--2,6-diaminopimelate ligase: C7S20_01800.
- UDP-N-acetylmuramoyl-L-alanyl-gamma-D-glutamyl-meso-2,6-diaminopimelate + D-Alanyl-D-alanine => UDP-N-acetylmuramoyl-L-alanyl-D-glutamyl-6-carboxy-L-lysyl-D-alanyl-D-alanine. ATP + UDP-N-acetylmuramoyl-L-alanyl-gamma-D-glutamyl-meso-2,6-diaminopimelate + D-Alanyl-D-alanine <=> ADP + Orthophosphate + UDP-N-acetylmuramoyl-L-alanyl-D-glutamyl-6-carboxy-L-lysyl-D-alanyl-D-alanine (R04617, EC 6.3.2.10). Catalysed by UDP-N-acetylmuramoyl-tripeptide--D-alanyl-D-alanine ligase: C7S20_02355.
- UDP-N-acetylmuramoyl-L-alanyl-D-glutamyl-6-carboxy-L-lysyl-D-alanyl-D-alanine + di-trans,poly-cis-Undecaprenyl phosphate => Undecaprenyl-diphospho-N-acetylmuramoyl-L-alanyl-D-glutamyl-meso-2,6-diaminopimeloyl-D-alanyl-D-alanine. UDP-N-acetylmuramoyl-L-alanyl-D-glutamyl-6-carboxy-L-lysyl-D-alanyl-D-alanine + di-trans,poly-cis-Undecaprenyl phosphate <=> UMP + Undecaprenyl-diphospho-N-acetylmuramoyl-L-alanyl-D-glutamyl-meso-2,6-diaminopimeloyl-D-alanyl-D-alanine (R05630, EC 2.7.8.13). Catalysed by phospho-N-acetylmuramoyl-pentapeptide-transferase: C7S20_01795.
- Undecaprenyl-diphospho-N-acetylmuramoyl-L-alanyl-D-glutamyl-meso-2,6-diaminopimeloyl-D-alanyl-D-alanine => Undecaprenyl-diphospho-N-acetylmuramoyl-(N-acetylglucosamine)-L-alanyl-D-glutamyl-meso-2,6-diaminopimeloyl-D-alanyl-D-alanine. Undecaprenyl-diphospho-N-acetylmuramoyl-L-alanyl-D-glutamyl-meso-2,6-diaminopimeloyl-D-alanyl-D-alanine + UDP-N-acetyl-alpha-D-glucosamine <=> Undecaprenyl-diphospho-N-acetylmuramoyl-(N-acetylglucosamine)-L-alanyl-D-glutamyl-meso-2,6-diaminopimeloyl-D-alanyl-D-alanine + UDP (R05032, EC 2.4.1.227). Catalysed by UDP-N-acetylglucosamine--N-acetylmuramyl-(pentapeptide) pyrophosphoryl-undecaprenol N-acetylglucosamine transferase: murG.
- UDP-N-acetyl-3-(1-carboxyvinyl)-D-glucosamine => UDP-N-acetylmuramate. UDP-N-acetylmuramate + NADP+ <=> UDP-N-acetyl-3-(1-carboxyvinyl)-D-glucosamine + NADPH + H+ (R03192, EC 1.3.1.98). Catalysed by UDP-N-acetylmuramate dehydrogenase: C7S20_01485.
- D-Alanine <=> D-Alanyl-D-alanine. ATP + 2 D-Alanine <=> ADP + Orthophosphate + D-Alanyl-D-alanine (R01150, EC 6.3.2.4). Catalysed by D-alanine-D-alanine ligase: C7S20_01400.
- trans,trans-Farnesyl diphosphate => di-trans,poly-cis-Undecaprenyl diphosphate. trans,trans-Farnesyl diphosphate + 8 Isopentenyl diphosphate <=> di-trans,poly-cis-Undecaprenyl diphosphate + 8 Diphosphate (R06447, EC 2.5.1.31). Catalysed by undecaprenyl diphosphate synthase: C7S20_08720.
- di-trans,poly-cis-Undecaprenyl diphosphate => di-trans,poly-cis-Undecaprenyl phosphate. di-trans,poly-cis-Undecaprenyl diphosphate + H2O <=> di-trans,poly-cis-Undecaprenyl phosphate + Orthophosphate (R05627, EC 3.6.1.27). Catalysed by undecaprenyl-diphosphatase: C7S20_06970; undecaprenyl-diphosphatase: C7S20_10850, C7S20_01590.

Other genes on the map:
- C7S20_05355: monofunctional biosynthetic peptidoglycan transglycosylase [K03814; EC 2.4.99.28]
- C7S20_14175: penicillin-binding protein [K05366; EC 2.4.99.28, 3.4.16.4]
- C7S20_06205: penicillin-binding protein [K05366; EC 2.4.99.28, 3.4.16.4]
- C7S20_03015: penicillin-binding protein 2 [K05515; EC 3.4.16.4]
- C7S20_01805: penicillin-binding protein [K03587; EC 3.4.16.4]
- dacB (C7S20_01730): D-alanyl-D-alanine carboxypeptidase/D-alanyl-D-alanine-endopeptidase [K07259; EC 3.4.16.4, 3.4.21.-]
